Carbohydrate-active enzymes of one genome, by CAZy family (locus or protein name [GenBank protein]).
Glycoside Hydrolases (GH) in 38 proteins; GlycosylTransferases (GT) in 34 proteins; Polysaccharide Lyases (PL) in 2 proteins; Carbohydrate Esterases (CE) in 14 proteins; Carbohydrate-Binding Modules (CBM) in 16 proteins

GH1 (6): VO268_19500 (BglA) [XMX80787.1]; VO268_18930 [XMX78683.1]; VO268_11375 [XMX77283.1]; VO268_01350 [XMX79091.1]; VO268_19050 [XMX78706.1]; VO268_19400 [XMX78773.1]
GH3 (1): VO268_01020 [XMX79034.1]
GH4 (3): VO268_09550 [XMX80616.1]; VO268_03480 [XMX79487.1]; VO268_18750 [XMX78648.1]
GH5 (1): VO268_08290 [XMX80379.1]
GH9+CBM3 (1): VO268_08275 [XMX80376.1]
GH10 (1): VO268_08285 [XMX80378.1]
GH11 (1): VO268_09905 [XMX76996.1]
GH13 (1): VO268_03775 (TreC) [XMX79540.1]
GH16 (1): VO268_02685 [XMX79343.1]
GH23 (2): VO268_05650 [XMX79878.1]; VO268_09995 [XMX77014.1]
GH28 (1): VO268_16295 [XMX78180.1]
GH30 (1): VO268_09535 [XMX80614.1]
GH32 (1): VO268_18490 [XMX78598.1]
GH38 (1): VO268_01370 (MngB) [XMX79095.1]
GH42 (1): VO268_19300 [XMX78753.1]
GH43+CBM6 (1): VO268_09540 [XMX80709.1]
GH43+CBM91 (1): VO268_09925 [XMX77000.1]
GH48 (1): VO268_08280 [XMX80377.1]
GH51 (1): VO268_13575 [XMX77689.1]
GH53 (1): VO268_19295 [XMX78752.1]
GH73 (1): VO268_17430 [XMX78396.1]
GH105 (1): VO268_14320 [XMX77834.1]
GH126 (1): VO268_02330 [XMX79281.1]
GH171 (1): VO268_01015 [XMX79033.1]
GHnc (5): VO268_08780 [XMX80474.1]; VO268_14895 [XMX77919.1]; VO268_15255 [XMX77987.1]; VO268_13080 [XMX77598.1]; VO268_06885 [XMX80116.1]
GT1 (1): VO268_16810 [XMX78278.1]
GT2 (14): VO268_16735 [XMX78265.1]; VO268_02345 [XMX79284.1]; VO268_17315 [XMX78373.1]; VO268_17515 [XMX78412.1]; VO268_03580 [XMX79504.1]; VO268_14480 [XMX77864.1]; VO268_10245 [XMX77063.1]; VO268_03535 [XMX79497.1]; VO268_18390 [XMX78580.1]; VO268_16025 [XMX78128.1]; VO268_16750 [XMX78268.1]; VO268_04135 [XMX79606.1]; VO268_18220 [XMX78548.1]; VO268_18435 [XMX78588.1]
GT4 (5): VO268_10665 (BshA) [XMX77144.1]; VO268_17340 [XMX78378.1]; VO268_17310 [XMX80773.1]; VO268_16745 [XMX78267.1]; VO268_16755 [XMX78269.1]
GT26 (1): VO268_17420 [XMX78394.1]
GT28 (2): VO268_07565 (MurG) [XMX80238.1]; VO268_10410 [XMX77096.1]
GT51 (4): VO268_15555 [XMX78043.1]; VO268_10600 [XMX77131.1]; VO268_04990 [XMX79750.1]; VO268_18170 [XMX78539.1]
GT119 (3): VO268_07560 (SpovE) [XMX80237.1]; VO268_07365 (FtsW) [XMX80204.1]; VO268_18525 [XMX78605.1]
GT122 (1): VO268_16740 [XMX78266.1]
GTnc (3): VO268_18360 [XMX78574.1]; VO268_03540 [XMX79498.1]; VO268_03530 [XMX79496.1]
PL1 (1): VO268_18810 [XMX80783.1]
PL9 (1): VO268_18735 [XMX78645.1]
CE4 (8): VO268_10490 [XMX77111.1]; VO268_04785 [XMX79711.1]; VO268_12315 [XMX77457.1]; VO268_00965 (PdaB) [XMX79028.1]; VO268_03870 (PdaA) [XMX79556.1]; VO268_12355 [XMX77463.1]; VO268_08410 [XMX80705.1]; VO268_16800 [XMX78277.1]
CE7 (1): VO268_01820 [XMX79183.1]
CE8 (1): VO268_09835 [XMX76983.1]
CE9 (1): VO268_16990 (NagA) [XMX78310.1]
CE12 (1): VO268_04005 [XMX79582.1]
CE14 (1): VO268_10670 (Bshb1) [XMX77145.1]
CEnc (1): VO268_05875 [XMX79920.1]
CBM50 (8): VO268_15250 [XMX77986.1]; VO268_06040 [XMX79950.1]; VO268_10945 [XMX77200.1]; VO268_13285 [XMX77636.1]; VO268_06970 [XMX80132.1]; VO268_14890 [XMX77918.1]; VO268_10980 [XMX77207.1]; VO268_12905 (SafA) [XMX77564.1]
CBM50+CBM50 (2): VO268_10025 [XMX77020.1]; VO268_04710 [XMX79696.1]
CBM50+CBM50+CBM50+CBM50 (1): VO268_10110 [XMX77036.1]
CBM50+CBM50+GH18 (1): VO268_00120 [XMX78888.1]
CBM63 (1): VO268_11260 [XMX77261.1]

Together, these records describe Bacillus pumilus NWMCC0302.